Organism: Candidatus Planktophila vernalis. Proteins placed by automatic annotation (unreviewed entries).

Sub-pathway: dUMP from dCTP
Step 1 of 1: dCTP deaminase (dUMP-forming) (EC 3.5.4.30). Genes: dcd (A7sIIA15_06855, A0A249KUP4)
  dCTP + 2 H2O = dUMP + NH4(+) + diphosphate [RHEA:19205]

Sub-pathway: dUMP from dCTP (dUTP route)
Step 2 of 2: dUTP diphosphatase (EC 3.6.1.23). Genes: dut (A7sIIA15_02865, A0A249KSQ0)
  dUTP + H2O = dUMP + diphosphate + H(+) [RHEA:10248]

Pathway: dUMP biosynthesis (pyrimidine metabolism) in Candidatus Planktophila vernalis.
